Pathway: Pentose and glucuronate interconversions - Cryptococcus deuterogattii
KEGG pathway cdeu00040
Organism: Cryptococcus deuterogattii (Eukaryotes > Fungi > Basidiomycetes > Tremellomycetes)
Derived from the reference map by orthology, which does not show that the pathway is active here.
Class: Metabolism > Carbohydrate metabolism

Galacturonate degradation, fungi, galacturonate => glycerol (module M00630, partly present)
Step 1: D-Galacturonate => L-Galactonate. L-Galactonate + NADP+ <=> D-Galacturonate + NADPH + H+ (R07676, EC 1.1.1.-). Catalysed by D-galacturonate reductase: CNBG_3896. Alternatively: L-Galactonate + NAD+ <=> D-Galacturonate + NADH + H+ (R10565, EC 1.1.1.-). Catalysed by D-galacturonate reductase: CNBG_3896.
Step 2: L-Galactonate => 2-Dehydro-3-deoxy-L-galactonate. Reaction R10532. No gene is listed for this step.
Step 3: 2-Dehydro-3-deoxy-L-galactonate => L-Glyceraldehyde. Reaction R10550. No gene is listed for this step.
Step 4: L-Glyceraldehyde => Glycerol. L-Glyceraldehyde + NADPH + H+ <=> Glycerol + NADP+ (R10563, EC 1.1.1.372). Catalysed by L-glyceraldehyde reductase: CNBG_4493, CNBG_5487.

Further reactions
  UDP-glucose <=> UDP-glucuronate. UDP-glucose + H2O + 2 NAD+ <=> UDP-glucuronate + 2 NADH + 2 H+ (R00286, EC 1.1.1.22). Catalysed by UDPglucose 6-dehydrogenase: CNBG_9511.
  D-Glucuronate <=> L-Gulonate. L-Gulonate + NADP+ <=> D-Glucuronate + NADPH + H+ (R01481, EC 1.1.1.2). Catalysed by alcohol dehydrogenase (NADP+): CNBG_2933, CNBG_2992, CNBG_3549.
  Xylitol <=> D-Xylulose. Xylitol + NAD+ <=> D-Xylulose + NADH + H+ (R01896, EC 1.1.1.14, 1.1.1.9). Catalysed by L-iditol 2-dehydrogenase: CNBG_0980; D-xylulose reductase: CNBG_0301, CNBG_0440, CNBG_3919.
  D-Xylulose <=> D-Xylulose 5-phosphate. ATP + D-Xylulose <=> ADP + D-Xylulose 5-phosphate (R01639, EC 2.7.1.17). Catalysed by xylulokinase: CNBG_5772.
  Digalacturonate => D-Galacturonate. Digalacturonate + H2O <=> 2 D-Galacturonate (R07413, EC 3.2.1.67). Catalysed by galacturan 1,4-alpha-galacturonidase: CNBG_3294.
  D-Glucose 1-phosphate => UDP-glucose. UTP + D-Glucose 1-phosphate <=> Diphosphate + UDP-glucose (R00289, EC 2.7.7.9). Catalysed by UTP--glucose-1-phosphate uridylyltransferase: CNBG_3405.
  D-Xylonate <=> 2-Dehydro-3-deoxy-D-xylonate. D-Xylonate <=> 2-Dehydro-3-deoxy-D-xylonate + H2O (R02429, EC 4.2.1.82). Catalysed by xylonate dehydratase: CNBG_2013.
  D-Xylose => D-Xylonolactone. D-Xylose + NADP+ <=> D-Xylonolactone + NADPH + H+ (R01430, EC 1.1.1.179). Catalysed by dihydrodiol dehydrogenase / D-xylose 1-dehydrogenase (NADP): CNBG_5203.
  Pectate => D-Galacturonate. Pectate + H2O <=> D-Galacturonate + Pectate (R01982, EC 3.2.1.67). Catalysed by galacturan 1,4-alpha-galacturonidase: CNBG_3294.
  2-Dehydro-3-deoxy-D-gluconate <=> (4S)-4,6-Dihydroxy-2,5-dioxohexanoate. 2-Dehydro-3-deoxy-D-gluconate + NAD+ <=> (4S)-4,6-Dihydroxy-2,5-dioxohexanoate + NADH + H+ (R01542, EC 1.1.1.127). Catalysed by 2-dehydro-3-deoxy-D-gluconate 5-dehydrogenase: CNBG_0430.
  D-Ribulose 5-phosphate <=> D-Xylulose 5-phosphate (R01529, EC 5.1.3.1). Catalysed by ribulose-phosphate 3-epimerase: CNBG_9114.
  D-Ribulose <=> D-Ribulose 5-phosphate. ATP + D-Ribulose <=> ADP + D-Ribulose 5-phosphate (R01526, EC 2.7.1.47). Catalysed by D-ribulokinase: CNBG_1021.
  L-Arabitol <=> L-Xylulose. L-Arabitol + NAD+ <=> L-Xylulose + NADH + H+ (R01903, EC 1.1.1.12). Catalysed by L-arabinitol 4-dehydrogenase: CNBG_2996, CNBG_4492, CNBG_4494, CNBG_9668.
  D-Arabitol <=> D-Ribulose. D-Arabitol + NAD+ <=> D-Ribulose + NADH + H+ (R07134, EC 1.1.1.250). Catalysed by D-arabinitol 2-dehydrogenase: CNBG_3569.
  D-Arabitol <=> D-Xylulose. D-Arabitol + NADP+ <=> D-Xylulose + NADPH + H+ (R07143, EC 1.1.1.287). Catalysed by D-arabinitol dehydrogenase (NADP+): CNBG_3878.
  D-Arabitol <=> D-Ribulose. D-Arabitol + NADP+ <=> D-Ribulose + NADPH + H+ (R07144, EC 1.1.1.287). Catalysed by D-arabinitol dehydrogenase (NADP+): CNBG_3878.
